A KEGG organism pathway
Organism: Anoxybacter fermentans (Prokaryotes > Bacteria > Clostridia > Anoxybacter)
Derived from the reference map by orthology, which does not show that the pathway is active here.
Only part of this genome's gene assignments is listed here.

[Reactions]
- Glycine => L-Serine. 5,10-Methylenetetrahydrofolate + Glycine + H2O <=> Tetrahydrofolate + L-Serine (R00945, EC 2.1.2.1). Catalysed by glycine hydroxymethyltransferase: BBF96_09510.
- Glycine => Ammonia. Glycine + Tetrahydrofolate + NAD+ <=> 5,10-Methylenetetrahydrofolate + Ammonia + CO2 + NADH + H+ (R01221, EC 1.4.1.27). Catalysed by glycine cleavage system T protein (aminomethyltransferase): BBF96_05580.
- L-threo-3-Methylaspartate => Mesaconate. L-threo-3-Methylaspartate <=> Mesaconate + Ammonia (R03696, EC 4.3.1.2). Catalysed by methylaspartate ammonia-lyase: BBF96_08380.

The pathway described above: Glyoxylate and dicarboxylate metabolism - Anoxybacter fermentans
KEGG pathway aft00630
Class: Metabolism > Carbohydrate metabolism
